CRISPR-Cas system in Acaryochloris marina MBIC11017

Genome GCF_000018105.1 (Cyanobacteriota); 1 of 46 orthologous groups present.

- Csa3, CRISPR-associated protein Csa3, CARF domain (COG3415): AM1_RS00575 (WP_012160833.1, 369 aa), AM1_RS01530 (WP_076611737.1, 290 aa), AM1_RS04290 (WP_148215670.1, 290 aa), AM1_RS04660 (WP_012161649.1, 369 aa), AM1_RS07160 (WP_148215692.1, 290 aa), AM1_RS08475 (WP_049783712.1, 178 aa), AM1_RS12050 (WP_012163122.1, 334 aa), AM1_RS16795 (WP_148215757.1, 290 aa), AM1_RS18850 (WP_049783759.1, 165 aa), AM1_RS19010 (WP_041660006.1, 290 aa), AM1_RS23440 (WP_148215806.1, 290 aa), AM1_RS25685 (WP_012165844.1, 365 aa), AM1_RS28310 (WP_012166395.1, 334 aa), AM1_RS32670 (WP_049783886.1, 178 aa), AM1_RS34870 (WP_049783904.1, 167 aa), AM1_RS36960 (WP_049783929.1, 165 aa), AM1_RS39570 (WP_076611717.1, 293 aa), AM1_RS39625 (WP_148215665.1, 377 aa), AM1_RS39635 (WP_076611326.1, 318 aa), AM1_RS39675 (WP_148215677.1, 372 aa), AM1_RS39690 (WP_148215688.1, 377 aa), AM1_RS39750 (WP_076611764.1, 352 aa), AM1_RS39775 (WP_148215715.1, 332 aa), AM1_RS39800 (WP_076611697.1, 365 aa), AM1_RS39815 (WP_148215732.1, 293 aa), AM1_RS39870 (WP_148215772.1, 372 aa), AM1_RS40005 (WP_148215834.1, 293 aa), AM1_RS40345 (WP_148216059.1, 365 aa), AM1_RS42995 (WP_049783679.1, 167 aa), AM1_RS43305 (WP_238549070.1, 117 aa), AM1_RS43375 (WP_012166497.1, 136 aa)
Not found in this genome: Cas3 (COG1203), Csm5 (COG1332), Cmr4 (COG1336), Csm3 (COG1337), Cas2 (COG1343), Cas10 (COG1353), Cmr1 (COG1367), Csm2 (COG1421), Cas4 (COG1468), Csx1 (COG1517), Cas1 (COG1518), Csm4 (COG1567), Cas6 (COG1583), Cmr6 (COG1604), Cas5 (COG1688), Cmr3 (COG1769), Cas7 (COG1857), Cas3 (COG2254), Cmr5 (COG3337), Cas9 (COG3513), Cas7 (COG3649), Csm6 (COG4006), Cas4 (COG4343), Cas6a (COG5551), Cas10d (COG5930), Cas12a (COG5931), Cas3f (COG5932), Cas5f (COG5933), Cas6e (COG5934), Cas6f (COG5935), Cas7f (COG5936), Cas8a4 (COG5937), Cas8b1 (COG5938), Cas8b2 (COG5939), Cas8b3 (COG5940), Cas8c (COG5941), Cas8e (COG5942), Cas8f (COG5943), Cas8g1 (COG5944), Csb1gr7 (COG5945), Csb5gr5 (COG5946), Csc1gr5 (COG5947), Csc2gr7 (COG5948), Cse2gr11 (COG5949), Csx10gr5 (COG5950)
